# Protein translocation > chloroplast > inner envelope TIC translocation system > regulatory factor (Tic22)

Organism: Sequoiadendron giganteum
Source: MapMan bin assignment (PLAZA 5.0)

Genes assigned to this bin (2):
- SEGI_14149
- SEGI_05003

Identifier: 23.1.3.6
Parent bin: Protein translocation > chloroplast > inner envelope TIC translocation system
